Phenylalanine, tyrosine and tryptophan biosynthesis - Oxyura jamaicensis (ruddy duck)
KEGG pathway oja00400
Organism: Oxyura jamaicensis (ruddy duck) (Eukaryotes > Animals > Birds > Anseriformes)
Genes are placed on KEGG's reference pathway by orthology. The organism may not use every step.
Only part of this genome's gene assignments is listed here.
Class: Metabolism > Amino acid metabolism

[Reactions]
  Phenylpyruvate <=> L-Phenylalanine. L-Phenylalanine + 2-Oxoglutarate <=> Phenylpyruvate + L-Glutamate (R00694, EC 2.6.1.1, 2.6.1.5). Catalysed by tyrosine aminotransferase: TAT (118172611); aspartate aminotransferase, mitochondrial: GOT2 (118172632).
  3-(4-Hydroxyphenyl)pyruvate <=> L-Tyrosine. L-Tyrosine + 2-Oxoglutarate <=> 3-(4-Hydroxyphenyl)pyruvate + L-Glutamate (R00734, EC 2.6.1.1, 2.6.1.5). Catalysed by tyrosine aminotransferase: TAT; aspartate aminotransferase, mitochondrial: GOT2.
  L-Phenylalanine => Phenylpyruvate. L-Phenylalanine + H2O + Oxygen <=> Phenylpyruvate + Ammonia + Hydrogen peroxide (R00689, EC 1.4.3.2). Catalysed by L-amino-acid oxidase: IL4I1 (118175194).
  L-Tyrosine => 3-(4-Hydroxyphenyl)pyruvate. L-Tyrosine + H2O + Oxygen <=> 3-(4-Hydroxyphenyl)pyruvate + Ammonia + Hydrogen peroxide (R00729, EC 1.4.3.2). Catalysed by L-amino-acid oxidase: IL4I1.
